Organism: Spirodela polyrhiza
Source: MapMan bin assignment (MapMan store resource 545)

Clade-I delta-8 desaturase (1):
spipo26g0009900

MapMan bin: Lipid metabolism > sphingolipid metabolism > sphingolipid desaturation
Identifier: 5.4.2
Parent bin: Lipid metabolism > sphingolipid metabolism
Child terms with annotated genes: Lipid metabolism > sphingolipid metabolism > sphingolipid desaturation > clade-I delta-8 sphingolipid desaturase (SLD) (1)
